Organism: Carpinus fangiana
Source: MapMan bin assignment (PLAZA 5.0)

Genes assigned to this bin (1):
- Cfa017656

MapMan bin: Protein biosynthesis > translation initiation > mRNA loading > RNA-cap-binding factor (4EHP)
Identifier: 17.4.2.6
Parent bin: Protein biosynthesis > translation initiation > mRNA loading
